EMBL GEMs Belnapia moabensis DSM 16746: Murein Biosynthesis
Organism: Belnapia moabensis DSM 16746
11 reactions and 8 genes.
The model file names no subsystems; reactions are grouped by the subsystem or pathway that their identifiers have in BiGG, VMH, KEGG or MetaCyc, so a group may be only a fragment of its pathway.

- H2O + Two linked disacharide pentapeptide and tripeptide murein units (uncrosslinked, middle of chain) => D-Alanine + Two linked disacharide tetrapeptide and tripeptide murein units (uncrosslinked, middle of chain) in the periplasm. Murein D,D-carboxypeptidase (murein5p3p) (periplasm) (EC 3.4.16.4), encoded by WP_052388709.1 or WP_052388957.1.
- 2 Undecaprenyl-diphospho-N-acetylmuramoyl-(N-acetylglucosamine)-L-ala-D-glu-meso-2,6-diaminopimeloyl-D-ala-D-ala [cytosol] => 2 H+ [cytosol] + 2 Undecaprenyl diphosphate [cytosol] + Two linked disacharide pentapeptide murein units (uncrosslinked, middle of chain) [periplasm]. Murein polymerizing transglycosylase, encoded by WP_043341693.1 or WP_052388916.1 or WP_084112248.1 or WP_084112352.1 or (WP_043336743.1 and WP_052388916.1).
- Two linked disacharide pentapeptide murein units (uncrosslinked, middle of chain) => D-Alanine + Two disacharide linked murein units, pentapeptide crosslinked tetrapeptide (A2pm->D-ala) (middle of chain) in the periplasm. Murein crosslinking transpeptidase 1A:(A2pm->D-ala) (periplasm), encoded by WP_043339145.1 or WP_084112248.1.
- H2O + Two disacharide linked murein units, pentapeptide crosslinked tetrapeptide (A2pm->D-ala) (middle of chain) => D-Alanine + Two disacharide linked murein units, tetrapeptide corsslinked tetrapeptide (A2pm->D-ala) (middle of chain) in the periplasm. Murein D,D-carboxypeptidase (murein5px4p) (periplasm) (EC 3.4.16.4), encoded by WP_052388709.1 or WP_052388957.1.
- Two linked disacharide pentapeptide murein units (uncrosslinked, middle of chain) => D-Alanyl-D-alanine + Two disacharide linked murein units, pentapeptide corsslinked tripeptide (A2pm->A2pm) (middle of chain) in the periplasm. Murein crosslinking transpeptidase 1B:(A2pm->A2pm) (periplasm), encoded by WP_043339145.1.
- H2O + Two disacharide linked murein units, pentapeptide corsslinked tripeptide (A2pm->A2pm) (middle of chain) => D-Alanyl-D-alanine + Two disacharide linked murein units, tripeptide crosslinked tripeptide (A2pm->A2pm) (middle of chain) in the periplasm. Murein L,D-carboxypeptidase (murein5px3p) (periplasm) (EC 3.4.17.13), no gene assigned.
- H2O + Two linked disacharide pentapeptide murein units (uncrosslinked, middle of chain) => D-Alanine + Two linked disacharide pentapeptide and tetrapeptide murein units (uncrosslinked, middle of chain) in the periplasm. Murein D,D-carboxypeptidase (murein5p5p) (periplasm) (EC 3.4.16.4), encoded by WP_052388709.1 or WP_052388957.1.
- H2O + Two linked disacharide pentapeptide and tetrapeptide murein units (uncrosslinked, middle of chain) => D-Alanine + Two linked disacharide tetrapeptide murein units (uncrosslinked, middle of chain) in the periplasm. Murein D,D-carboxypeptidase (murein5p4p) (periplasm) (EC 3.4.16.4), encoded by WP_052388709.1 or WP_052388957.1.
- Undecaprenyl-diphospho-N-acetylmuramoyl-(N-acetylglucosamine)-L-ala-D-glu-meso-2,6-diaminopimeloyl-D-ala-D-ala [cytosol] + Two linked disacharide pentapeptide murein units (uncrosslinked, middle of chain) [periplasm] => H+ [cytosol] + Undecaprenyl diphosphate [cytosol] + Three linked disacharide pentapeptide murein units (uncrosslinked, middle of chain) [periplasm]. Murein polymerizing transglycosylase 2 (three linked units), encoded by WP_052388916.1 or (WP_043336743.1 and WP_052388916.1).
- Three linked disacharide pentapeptide murein units (uncrosslinked, middle of chain) => 2 D-Alanine + Three disacharide linked murein units (pentapeptide crosslinked tetrapeptide (A2pm->D-ala) tetrapeptide corsslinked tetrapeptide (A2pm->D-ala)) (middle of chain) in the periplasm. Murein crosslinking transpeptidase 1A:(A2pm->D-ala) (periplasm), encoded by WP_043339145.1 or WP_084112248.1.
- H2O + Three disacharide linked murein units (pentapeptide crosslinked tetrapeptide (A2pm->D-ala) tetrapeptide corsslinked tetrapeptide (A2pm->D-ala)) (middle of chain) => D-Alanine + Three disacharide linked murein units (tetrapeptide crosslinked tetrapeptide (A2pm->D-ala) & tetrapeptide corsslinked tetrapeptide (A2pm->D-ala)) (middle of chain) in the periplasm. Murein D,D-carboxypeptidase (murein5px4px4p) (periplasm) (EC 3.4.16.4), encoded by WP_052388709.1 or WP_052388957.1.

Genes: WP_043339145.1, WP_084112248.1, WP_052388709.1, WP_052388957.1, WP_043341693.1, WP_052388916.1, WP_084112352.1, WP_043336743.1